Pyruvate fermentation to lactate in Corynebacterium stationis

Class: Fermentation. Proteins placed by automatic annotation (unreviewed entries).

Sub-pathway: (S)-lactate from pyruvate
Step 1 of 1: L-lactate dehydrogenase (EC 1.1.1.27). Genes: ldh (AYJ05_05975, A0A177INB1)
  (S)-lactate + NAD(+) = pyruvate + NADH + H(+) [RHEA:23444]
